7-cyano-7-deazaguanine biosynthesis in Neisseria weixii

Class: Purine metabolism. Proteins placed by automatic annotation (unreviewed entries).

Member: 6-carboxytetrahydropterin synthase (EC 4.1.2.50). Genes: queD (EGK74_07480, A0A3N4MZ42)
  7,8-dihydroneopterin 3'-triphosphate + H2O = 6-carboxy-5,6,7,8-tetrahydropterin + triphosphate + acetaldehyde + 2 H(+) [RHEA:27966]
Member: 7-carboxy-7-deazaguanine synthase (EC 4.3.99.3). Genes: queE (EGK74_07475, A0A3N4MUJ9)
  6-carboxy-5,6,7,8-tetrahydropterin + H(+) = 7-carboxy-7-carbaguanine + NH4(+) [RHEA:27974]
Member: 7-cyano-7-deazaguanine synthase (EC 6.3.4.20). Genes: queC (EGK74_07485, A0A3N4MY68)
  7-carboxy-7-carbaguanine + NH4(+) + 2 ATP = 7-cyano-7-carbaguanine + 2 AMP + 2 diphosphate + 2 H(+) [RHEA:27982]
